Homologous recombination - Candida dubliniensis
KEGG pathway cdu03440
Organism: Candida dubliniensis (Eukaryotes > Fungi > Ascomycetes > Pichiomycetes)
Projected from a reference pathway through KEGG orthologs, so not all of it need apply to this organism.
Class: Genetic Information Processing > Replication and repair

Homologous recombination (HR) is essential for the accurate repair of DNA double-strand breaks (DSBs), potentially lethal lesions. HR takes place in the late S-G2 phase of the cell cycle and involves the generation of a single-stranded region of DNA, followed by strand invasion, formation of a Holliday junction, DNA synthesis using the intact strand as a template, branch migration and resolution. It is investigated that RecA/Rad51 family proteins play a central role. The breast cancer susceptibility protein Brca2 and the RecQ helicase BLM (Bloom syndrome mutated) are tumor suppressors that maintain genome integrity, at least in part, through HR.

## Interactions and regulation (reference wiring, genes placed by orthology)
* CD36_81990 [RAD50] binds CD36_71170 [MRE11].

## Genes
* CD36_81990: DNA repair protein Rad50 homologue, putative [K10866; EC 3.6.-.-]
* CD36_71170: manganese-dependent, structurally specific endonuclease/3'-5' exonuclease, putative [K10865]
* CD36_63010: DNA-damage checkpoint kinase, putative [K04728; EC 2.7.11.1]
* CD36_46350: 26S proteasome complex subunit, putative [K10881]
* CD36_22290: DNA repair protein, putative [K10958]
* CD36_15350: replication factor-A protein 1, putative [K07466]
* CD36_21400: replication factor A protein 2, putative [K10739]
* CD36_09110: hypothetical protein [K10740]
* CD36_27150: DNA repair protein rad51 homologue, putative [K04482]
* RAD52 (CD36_60440): DNA repair and recombination protein, putative [K10873]
* CD36_44930: DNA repair and recombination protein, putative [K10959]
* CD36_12640: SWI/SNF family member, DNA-dependent ATPase, DNA repair and recombination protein, putative [K10875; EC 5.6.2.-]
* CD36_24530: dna repair and recombination protein rdh54, putative [K10877; EC 5.6.2.-]
* POL3 (CD36_72440): DNA polymerase III, putative [K02327; EC 2.7.7.7]
* CD36_54360: DNA polymerase III (delta) small subunit, putative [K02328]
* CD36_05510: hypothetical protein [K03504]
* CD36_24760: ATP-dependent helicase, putative [K10901; EC 5.6.2.4]
* CD36_84700: DNA topoisomerase III, putative [K03165; EC 5.6.2.1]
* CD36_60470: DNA repair protein, putative [K08991; EC 3.1.22.-]
* CD36_60720: DNA recombination and repair protein, putative [K10882; EC 3.1.22.-]
